Organism: Trifolium pratense
Source: MapMan bin assignment (PLAZA 5.0)

Genes assigned to this bin (2):
- TPR.G21719
- TPR.G34585

MapMan bin: RNA processing > pre-mRNA splicing > U6-associated LSm accessory ribonucleoprotein complex > component LSm7
Identifier: 16.2.3.7
Parent bin: RNA processing > pre-mRNA splicing > U6-associated LSm accessory ribonucleoprotein complex
